# Chromatin organisation > post-translational histone modification > histone deacetylation

Organism: Pisum sativum
Source: MapMan bin assignment (PLAZA 5.0)

Chromatin organisation > post-translational histone modification > histone deacetylation > HD1 histone deacetylase family (26):
Psat6g020800, Psat4g219680, Psat0s3859g0040, Psat3g129200, Psat7g135120, Psat7g185600, Psat5g260600, Psat3g183920, Psat6g185160, Psat2g114360, Psat7g045760, Psat4g067640, Psat2g000240, Psat0s3618g0040, Psat4g043200, Psat6g010440, Psat5g115840, Psat7g190600, Psat0s3305g0040, Psat1g100160, Psat6g111880, Psat4g150640, Psat1g078160, Psat4g083960, Psat5g017360,
Psat2g169320

Chromatin organisation > post-translational histone modification > histone deacetylation > HD2 histone deacetylase (4):
- Psat3g036720
- Psat6g059360
- Psat5g254240
- Psat7g190640

Chromatin organisation > post-translational histone modification > histone deacetylation > SIRTUIN histone deacetylase (2):
- Psat5g167680
- Psat5g060320

Identifier: 12.3.2
Parent bin: Chromatin organisation > post-translational histone modification
Child terms with annotated genes: Chromatin organisation > post-translational histone modification > histone deacetylation > HD1 histone deacetylase family (26); Chromatin organisation > post-translational histone modification > histone deacetylation > HD2 histone deacetylase (4); Chromatin organisation > post-translational histone modification > histone deacetylation > SIRTUIN histone deacetylase (2)
